MapMan bin: Cytoskeleton organisation > plastid movement > actin stability factor (PMI1)
Species: Lotus japonicus
Database: MapMan bin assignment (MapMan store resource 543)
Identifier: 20.5.4
Parent bin: Cytoskeleton organisation > plastid movement

Genes assigned to this bin (2):
- lotjagi2g1v0199800
- lotjagi4g1v0461600
